# Terpenoid backbone biosynthesis - Corynebacterium urogenitale
KEGG pathway cuo00900
Organism: Corynebacterium urogenitale (Prokaryotes > Bacteria > Actinomycetota > Corynebacterium)
Derived from the reference map by orthology, which does not show that the pathway is active here.
Class: Metabolism > Metabolism of terpenoids and polyketides

Terpenoids, also known as isoprenoids, are a large class of natural products consisting of isoprene (C5) units. There are two biosynthetic pathways, the mevalonate pathway and the non-mevalonate pathway or the MEP/DOXP pathway, for the terpenoid building blocks: isopentenyl diphosphate (IPP) and dimethylallyl diphosphate (DMAPP). The action of prenyltransferases then generates higher-order building blocks: geranyl diphosphate (GPP), farsenyl diphosphate (FPP), and geranylgeranyl diphosphate (GGPP), which are the precursors of monoterpenoids (C10), sesquiterpenoids (C15), and diterpenoids (C20), respectively. Condensation of these building blocks gives rise to the precursors of sterols (C30) and carotenoids (C40). The MEP/DOXP pathway is absent in higher animals and fungi, but in green plants the MEP/DOXP and mevalonate pathways co-exist in separate cellular compartments. The MEP/DOXP pathway, operating in the plastids, is responsible for the formation of essential oil monoterpenes and linalyl acetate, some sesquiterpenes, diterpenes, and carotenoids and phytol. The mevalonate pathway, operating in the cytosol, gives rise to triterpenes, sterols, and most sesquiterpenes.

## C5 isoprenoid biosynthesis, non-mevalonate pathway (module M00096, complete in this genome)
1) D-Glyceraldehyde 3-phosphate + Pyruvate <=> 1-Deoxy-D-xylulose 5-phosphate. Pyruvate + D-Glyceraldehyde 3-phosphate <=> 1-Deoxy-D-xylulose 5-phosphate + CO2 (R05636, EC 2.2.1.7). Catalysed by 1-deoxy-D-xylulose-5-phosphate synthase: dxs (CUROG_05515).
2) 1-Deoxy-D-xylulose 5-phosphate => 2-C-Methyl-D-erythritol 4-phosphate. 2-C-Methyl-D-erythritol 4-phosphate + NADP+ <=> 1-Deoxy-D-xylulose 5-phosphate + NADPH + H+ (R05688, EC 1.1.1.267). Catalysed by 1-deoxy-D-xylulose-5-phosphate reductoisomerase: dxr (CUROG_06005).
3) 2-C-Methyl-D-erythritol 4-phosphate => 4-(Cytidine 5'-diphospho)-2-C-methyl-D-erythritol. 2-C-Methyl-D-erythritol 4-phosphate + CTP <=> 4-(Cytidine 5'-diphospho)-2-C-methyl-D-erythritol + Diphosphate (R05633, EC 2.7.7.60). Catalysed by 2-C-methyl-D-erythritol 4-phosphate cytidylyltransferase: ispD (CUROG_01880).
4) 4-(Cytidine 5'-diphospho)-2-C-methyl-D-erythritol => 2-Phospho-4-(cytidine 5'-diphospho)-2-C-methyl-D-erythritol. 4-(Cytidine 5'-diphospho)-2-C-methyl-D-erythritol + ATP <=> 2-Phospho-4-(cytidine 5'-diphospho)-2-C-methyl-D-erythritol + ADP (R05634, EC 2.7.1.148). Catalysed by 4-diphosphocytidyl-2-C-methyl-D-erythritol kinase: ispE (CUROG_07605).
5) 2-Phospho-4-(cytidine 5'-diphospho)-2-C-methyl-D-erythritol => 2-C-Methyl-D-erythritol 2,4-cyclodiphosphate. 2-Phospho-4-(cytidine 5'-diphospho)-2-C-methyl-D-erythritol <=> 2-C-Methyl-D-erythritol 2,4-cyclodiphosphate + CMP (R05637, EC 4.6.1.12). Catalysed by 2-C-methyl-D-erythritol 2,4-cyclodiphosphate synthase: ispF (CUROG_01885).
6) 2-C-Methyl-D-erythritol 2,4-cyclodiphosphate => 1-Hydroxy-2-methyl-2-butenyl 4-diphosphate. 2-C-Methyl-D-erythritol 2,4-cyclodiphosphate + 2 Reduced ferredoxin <=> 1-Hydroxy-2-methyl-2-butenyl 4-diphosphate + H2O + 2 Oxidized ferredoxin (R08689, EC 1.17.7.1). Catalysed by (E)-4-hydroxy-3-methylbut-2-enyl-diphosphate synthase: ispG (CUROG_05995). Alternatively: 1-Hydroxy-2-methyl-2-butenyl 4-diphosphate + H2O + Oxidized flavodoxin <=> 2-C-Methyl-D-erythritol 2,4-cyclodiphosphate + Reduced flavodoxin (R10859, EC 1.17.7.3). Catalysed by (E)-4-hydroxy-3-methylbut-2-enyl-diphosphate synthase: ispG.
7) 1-Hydroxy-2-methyl-2-butenyl 4-diphosphate => Isopentenyl diphosphate. 1-Hydroxy-2-methyl-2-butenyl 4-diphosphate + 2 Reduced ferredoxin + 2 H+ <=> Isopentenyl diphosphate + 2 Oxidized ferredoxin + H2O (R05884, EC 1.17.7.4). Catalysed by 4-hydroxy-3-methylbut-2-en-1-yl diphosphate reductase: ispH (CUROG_07185).
8) Isopentenyl diphosphate <=> Dimethylallyl diphosphate (R01123, EC 5.3.3.2). Catalysed by isopentenyl-diphosphate Delta-isomerase: idi (CUROG_08905).

## C10-C20 isoprenoid biosynthesis, bacteria (module M00364, complete in this genome)
1) Dimethylallyl diphosphate + Isopentenyl diphosphate => Geranyl diphosphate. Dimethylallyl diphosphate + Isopentenyl diphosphate <=> Diphosphate + Geranyl diphosphate (R01658, EC 2.5.1.1). Catalysed by geranylgeranyl diphosphate synthase, type I: CUROG_03785.
2) Geranyl diphosphate + Isopentenyl diphosphate => trans,trans-Farnesyl diphosphate. Geranyl diphosphate + Isopentenyl diphosphate <=> Diphosphate + trans,trans-Farnesyl diphosphate (R02003, EC 2.5.1.10). Catalysed by geranylgeranyl diphosphate synthase, type I: CUROG_03785.
3) trans,trans-Farnesyl diphosphate + Isopentenyl diphosphate => Geranylgeranyl diphosphate. trans,trans-Farnesyl diphosphate + Isopentenyl diphosphate <=> Diphosphate + Geranylgeranyl diphosphate (R02061, EC 2.5.1.29). Catalysed by geranylgeranyl diphosphate synthase, type I: CUROG_03785.

## Further reactions
  Acetyl-CoA <=> Acetoacetyl-CoA. 2 Acetyl-CoA <=> CoA + Acetoacetyl-CoA (R00238, EC 2.3.1.9). Catalysed by acetyl-CoA C-acetyltransferase: fadA (CUROG_01130), fadI (CUROG_04235), CUROG_07755.
  Geranyl diphosphate + Isopentenyl diphosphate => 2-cis,6-trans-Farnesyl diphosphate. Geranyl diphosphate + Isopentenyl diphosphate <=> 2-cis,6-trans-Farnesyl diphosphate + Diphosphate (R08528, EC 2.5.1.68). Catalysed by short-chain Z-isoprenyl diphosphate synthase: CUROG_07305.
  1-Hydroxy-2-methyl-2-butenyl 4-diphosphate => Dimethylallyl diphosphate. Dimethylallyl diphosphate + 2 Oxidized ferredoxin + H2O <=> 1-Hydroxy-2-methyl-2-butenyl 4-diphosphate + 2 Reduced ferredoxin + 2 H+ (R08210, EC 1.17.7.4). Catalysed by 4-hydroxy-3-methylbut-2-en-1-yl diphosphate reductase: ispH.
  trans,trans-Farnesyl diphosphate => di-trans,poly-cis-Undecaprenyl diphosphate. trans,trans-Farnesyl diphosphate + 8 Isopentenyl diphosphate <=> di-trans,poly-cis-Undecaprenyl diphosphate + 8 Diphosphate (R06447, EC 2.5.1.31). Catalysed by undecaprenyl diphosphate synthase: CUROG_03305.

## Compounds on the reference map, across all species
Pyruvate; Acetyl-CoA; D-Glyceraldehyde 3-phosphate; Isopentenyl diphosphate; Dimethylallyl diphosphate; Acetoacetyl-CoA; Geranyl diphosphate; Geranylgeranyl diphosphate; (S)-3-Hydroxy-3-methylglutaryl-CoA; (R)-Mevalonate; trans,trans-Farnesyl diphosphate; (R)-5-Phosphomevalonate; (2E,6E)-Farnesol; (R)-5-Diphosphomevalonate; all-trans-Hexaprenyl diphosphate; cis-1,4-Polyisoprene; 2-trans,6-trans-Farnesal; all-trans-Nonaprenyl diphosphate; all-trans-Octaprenyl diphosphate; all-trans-Heptaprenyl diphosphate; Protein C-terminal S-farnesyl-L-cysteine; di-trans,poly-cis-Undecaprenyl diphosphate; Protein C-terminal S-farnesyl-L-cysteine methyl ester; Phytyl diphosphate; ditrans,polycis-Polyprenyl diphosphate; Polyprenol; 2-C-Methyl-D-erythritol 4-phosphate; 4-(Cytidine 5'-diphospho)-2-C-methyl-D-erythritol; 2-Phospho-4-(cytidine 5'-diphospho)-2-C-methyl-D-erythritol; 1-Deoxy-D-xylulose 5-phosphate; 2-C-Methyl-D-erythritol 2,4-cyclodiphosphate; 1-Hydroxy-2-methyl-2-butenyl 4-diphosphate; Isoprene; 2-cis,6-trans-Farnesyl diphosphate; all-trans-Decaprenyl diphosphate; trans,octacis-Decaprenyl diphosphate; Farnesylcysteine; 2-cis,6-cis-Farnesyl diphosphate; tritrans,heptacis-Undecaprenyl diphosphate; trans,polycis-Polyprenyl diphosphate; S-Farnesyl protein; trans,trans-Farnesyl phosphate; Isopentenyl phosphate; (R)-Mevalonate 3-phosphate; (R)-Mevalonate 3,5-bisphosphate; trans-Anhydromevalonate 5-phosphate

## Modules complete in this genome
  C10-C20 isoprenoid biosynthesis, bacteria (M00364)
  C10-C20 isoprenoid biosynthesis, archaea (M00365)
  C5 isoprenoid biosynthesis, non-mevalonate pathway (M00096)

## Related pathways
  Glycolysis / Gluconeogenesis; Ubiquinone and other terpenoid-quinone biosynthesis; Cysteine and methionine metabolism; Carotenoid biosynthesis
